# RNA degradation - Brevundimonas pondensis
KEGG pathway bpon03018
Organism: Brevundimonas pondensis (Prokaryotes > Bacteria > Alphaproteobacteria > Brevundimonas)
The steps and any description are KEGG's general ones. This genome's genes are matched to them by orthology.
Class: Genetic Information Processing > Folding, sorting and degradation

[Genes]
  IFE19_00630: RNA pyrophosphohydrolase [K08311; EC 3.6.1.-]
  IFE19_07070: Rne/Rng family ribonuclease [K08300; EC 3.1.26.12]
  eno (IFE19_08245): phosphopyruvate hydratase [K01689; EC 4.2.1.11]
  pnp (IFE19_16105): polyribonucleotide nucleotidyltransferase [K00962; EC 2.7.7.8]
  IFE19_15715: DEAD/DEAH box helicase [K11927; EC 5.6.2.7]
  rnr (IFE19_06375): ribonuclease R [K12573; EC 3.1.13.1]
  IFE19_13665: DEAD/DEAH box helicase [K05592; EC 5.6.2.7]
  recQ (IFE19_00060): DNA helicase RecQ [K03654; EC 5.6.2.4]
  rho (IFE19_16565): transcription termination factor Rho [K03628]
  IFE19_09215: ribonuclease J [K12574; EC 3.1.-.-]
  dnaK (IFE19_16070): molecular chaperone DnaK [K04043]
  groL (IFE19_17000): chaperonin GroEL [K04077; EC 5.6.1.7]
  hfq (IFE19_08160): RNA chaperone Hfq [K03666]
  IFE19_06985: RNA degradosome polyphosphate kinase [K00937; EC 2.7.4.1]
  ppk2 (IFE19_02845): polyphosphate kinase 2 [K22468; EC 2.7.4.34]
  IFE19_10915: CCA tRNA nucleotidyltransferase [K00970; EC 2.7.7.19]
